Pathway: Naphthalene degradation - Neisseria bacilliformis
KEGG pathway nbc00626
Organism: Neisseria bacilliformis (Prokaryotes > Bacteria > Betaproteobacteria > Neisseria)
Derived from the reference map by orthology, which does not show that the pathway is active here.
Class: Metabolism > Xenobiotics biodegradation and metabolism

## Reactions
* 1-Hydroxymethylnaphthalene => 1-Naphthaldehyde. 1-Hydroxymethylnaphthalene + NAD+ <=> 1-Naphthaldehyde + NADH + H+ (R06917, EC 1.1.1.1). Catalysed by alcohol dehydrogenase, propanol-preferring: adhP (H3L91_05470).
* (2-Naphthyl)methanol => 2-Naphthaldehyde. (2-Naphthyl)methanol + NAD+ <=> 2-Naphthaldehyde + NADH + H+ (R06927, EC 1.1.1.1). Catalysed by alcohol dehydrogenase, propanol-preferring: adhP.
